Gut microbiome atlas model msp_0293: Ascorbate and aldarate metabolism
Organism: unclassified Bacteroides (metagenomic species pangenome msp_0293)
3 reactions.
The model file names no subsystems; reactions are grouped by the subsystem or pathway that their identifiers have in BiGG, VMH, KEGG or MetaCyc, so a group may be only a fragment of its pathway.

1. D-Glucuronolactone:NAD+ oxidoreductase (rxn02122), EC 1.2.1.3
   2 H2O + NAD + Glucurone => NADH + 3 H+ + D-Glucarate  (cytosol)

2. rxn07486, EC 2.7.1.69
   L-Ascorbate + H+ + Protein N-pros-phosphohistidine => Protein histidine + L-Ascorbate 6-phosphate  (cytosol)

3. rxn07489, EC 3.1.3.-
   H2O + L-Galactose 1-phosphate => Phosphate + H+ + L-Galactose  (cytosol)